A KEGG organism pathway
Organism: Archaeoglobus veneficus (Prokaryotes > Archaea > Methanobacteriota > Archaeoglobus)
Projected from a reference pathway through KEGG orthologs, so not all of it need apply to this organism.

Reaction sequence 1 (genes listed for only part of it)
1) Acetyl-CoA <=> Acetoacetyl-CoA. 2 Acetyl-CoA <=> CoA + Acetoacetyl-CoA (R00238, EC 2.3.1.9). Catalysed by acetyl-CoA C-acetyltransferase: Arcve_2047, Arcve_1460.
2) Acetoacetyl-CoA + Acetyl-CoA => (S)-3-Hydroxy-3-methylglutaryl-CoA. (S)-3-Hydroxy-3-methylglutaryl-CoA + CoA <=> Acetyl-CoA + H2O + Acetoacetyl-CoA (R01978, EC 2.3.3.10). Catalysed by hydroxymethylglutaryl-CoA synthase: Arcve_2046.
3) (S)-3-Hydroxy-3-methylglutaryl-CoA <=> (R)-Mevalonate. (R)-Mevalonate + CoA + 2 NAD+ <=> (S)-3-Hydroxy-3-methylglutaryl-CoA + 2 NADH + 2 H+ (R02081, EC 1.1.1.88). Catalysed by hydroxymethylglutaryl-CoA reductase: Arcve_1203.
4) (R)-Mevalonate => (R)-5-Phosphomevalonate. ATP + (R)-Mevalonate <=> ADP + (R)-5-Phosphomevalonate (R02245, EC 2.7.1.36). Catalysed by mevalonate kinase: Arcve_0599.
5) (R)-5-Phosphomevalonate => trans-Anhydromevalonate 5-phosphate. (R)-5-Phosphomevalonate <=> trans-Anhydromevalonate 5-phosphate + H2O (R12894, EC 4.2.1.182). Catalysed by phosphomecalonate degydratase small subunit: Arcve_1712; phosphomecalonate degydratase large subunit: Arcve_0619.
6) trans-Anhydromevalonate 5-phosphate => Isopentenyl phosphate. trans-Anhydromevalonate 5-phosphate <=> Isopentenyl phosphate + CO2 (R12895, EC 4.1.1.126). Catalysed by flavin prenyltransferase: Arcve_1720; anhydromevalonate phosphate decarboxylase: Arcve_0618.
7) From the product of step 3: (R)-Mevalonate => (R)-Mevalonate 3-phosphate. Reaction R10779. No gene is listed for this step.
8) (R)-Mevalonate 3-phosphate => (R)-Mevalonate 3,5-bisphosphate. Reaction R10780. No gene is listed for this step.
9) (R)-Mevalonate 3,5-bisphosphate => Isopentenyl phosphate. Reaction R10781. No gene is listed for this step.
10) Isopentenyl phosphate => Isopentenyl diphosphate. ATP + Isopentenyl phosphate <=> ADP + Isopentenyl diphosphate (R10093, EC 2.7.4.26). Catalysed by isopentenyl phosphate kinase: Arcve_0600.
11) Isopentenyl diphosphate <=> Dimethylallyl diphosphate (R01123, EC 5.3.3.2). Catalysed by isopentenyl-diphosphate Delta-isomerase: Arcve_0601.

Reaction sequence 2
1) Dimethylallyl diphosphate + Isopentenyl diphosphate => Geranyl diphosphate. Dimethylallyl diphosphate + Isopentenyl diphosphate <=> Diphosphate + Geranyl diphosphate (R01658, EC 2.5.1.1). Catalysed by geranylgeranyl diphosphate synthase, type I: Arcve_0602.
2) Geranyl diphosphate + Isopentenyl diphosphate => trans,trans-Farnesyl diphosphate. Geranyl diphosphate + Isopentenyl diphosphate <=> Diphosphate + trans,trans-Farnesyl diphosphate (R02003, EC 2.5.1.10). Catalysed by geranylgeranyl diphosphate synthase, type I: Arcve_0602.
3) trans,trans-Farnesyl diphosphate + Isopentenyl diphosphate => Geranylgeranyl diphosphate. trans,trans-Farnesyl diphosphate + Isopentenyl diphosphate <=> Diphosphate + Geranylgeranyl diphosphate (R02061, EC 2.5.1.29). Catalysed by geranylgeranyl diphosphate synthase, type I: Arcve_0602.

Further reactions
  trans,trans-Farnesyl diphosphate => di-trans,poly-cis-Undecaprenyl diphosphate. trans,trans-Farnesyl diphosphate + 8 Isopentenyl diphosphate <=> di-trans,poly-cis-Undecaprenyl diphosphate + 8 Diphosphate (R06447, EC 2.5.1.31). Catalysed by undecaprenyl diphosphate synthase: Arcve_1027.
  trans,trans-Farnesyl diphosphate => all-trans-Octaprenyl diphosphate. trans,trans-Farnesyl diphosphate + 5 Isopentenyl diphosphate <=> all-trans-Octaprenyl diphosphate + 5 Diphosphate (R09248, EC 2.5.1.90). Catalysed by octaprenyl-diphosphate synthase: Arcve_0117.
  Geranylgeranyl diphosphate => tritrans,heptacis-Undecaprenyl diphosphate. Geranylgeranyl diphosphate + 7 Isopentenyl diphosphate <=> 7 Diphosphate + tritrans,heptacis-Undecaprenyl diphosphate (R09730, EC 2.5.1.89). Catalysed by tritrans,polycis-undecaprenyl-diphosphate synthase [geranylgeranyl-diphosphate specific]: Arcve_0125.

The pathway described above: Terpenoid backbone biosynthesis - Archaeoglobus veneficus
KEGG pathway ave00900
Class: Metabolism > Metabolism of terpenoids and polyketides

Terpenoids, also known as isoprenoids, are a large class of natural products consisting of isoprene (C5) units. There are two biosynthetic pathways, the mevalonate pathway and the non-mevalonate pathway or the MEP/DOXP pathway, for the terpenoid building blocks: isopentenyl diphosphate (IPP) and dimethylallyl diphosphate (DMAPP). The action of prenyltransferases then generates higher-order building blocks: geranyl diphosphate (GPP), farsenyl diphosphate (FPP), and geranylgeranyl diphosphate (GGPP), which are the precursors of monoterpenoids (C10), sesquiterpenoids (C15), and diterpenoids (C20), respectively. Condensation of these building blocks gives rise to the precursors of sterols (C30) and carotenoids (C40). The MEP/DOXP pathway is absent in higher animals and fungi, but in green plants the MEP/DOXP and mevalonate pathways co-exist in separate cellular compartments. The MEP/DOXP pathway, operating in the plastids, is responsible for the formation of essential oil monoterpenes and linalyl acetate, some sesquiterpenes, diterpenes, and carotenoids and phytol. The mevalonate pathway, operating in the cytosol, gives rise to triterpenes, sterols, and most sesquiterpenes.

Modules complete in this genome
  C10-C20 isoprenoid biosynthesis, bacteria (M00364)
  C10-C20 isoprenoid biosynthesis, archaea (M00365)
  C5 isoprenoid biosynthesis, mevalonate pathway, archaea (M00849)
